# Carbohydrate metabolism > starch metabolism > biosynthesis > starch synthase activities > amylose biosynthesis regulatory scaffold protein

Organism: Calamus simplicifolius
Source: MapMan bin assignment (PLAZA 5.0)

Genes assigned to this bin (1):
- CALSI_Maker00047868

Identifier: 3.2.2.4.7
Parent bin: Carbohydrate metabolism > starch metabolism > biosynthesis > starch synthase activities
